# Glycine, serine and threonine metabolism - Pradoshia sp. D12
KEGG pathway prd00260
Organism: Pradoshia sp. D12 (Prokaryotes > Bacteria > Bacilli > Pradoshia)
Projected from a reference pathway through KEGG orthologs, so not all of it need apply to this organism.
Class: Metabolism > Amino acid metabolism

Serine is derived from 3-phospho-D-glycerate, an intermediate of glycolysis, and glycine is derived from serine. Threonine is an essential amino acid, which animals cannot synthesize. In bacteria and plants, threonine is derived from aspartate.

## Threonine biosynthesis, aspartate => homoserine => threonine (module M00018, complete in this genome)
1) L-Aspartate => 4-Phospho-L-aspartate. ATP + L-Aspartate <=> ADP + 4-Phospho-L-aspartate (R00480, EC 2.7.2.4). Catalysed by aspartate kinase: F7984_05590, dapG (F7984_07105).
2) 4-Phospho-L-aspartate => L-Aspartate 4-semialdehyde. L-Aspartate 4-semialdehyde + Orthophosphate + NADP+ <=> 4-Phospho-L-aspartate + NADPH + H+ (R02291, EC 1.2.1.11). Catalysed by aspartate-semialdehyde dehydrogenase: asd (F7984_07100).
3) L-Aspartate 4-semialdehyde <=> L-Homoserine. L-Homoserine + NAD+ <=> L-Aspartate 4-semialdehyde + NADH + H+ (R01773, EC 1.1.1.3). Catalysed by homoserine dehydrogenase: F7984_16395. Alternatively: L-Homoserine + NADP+ <=> L-Aspartate 4-semialdehyde + NADPH + H+ (R01775, EC 1.1.1.3). Catalysed by homoserine dehydrogenase: F7984_16395.
4) L-Homoserine => O-Phospho-L-homoserine. ATP + L-Homoserine <=> ADP + O-Phospho-L-homoserine (R01771, EC 2.7.1.39). Catalysed by homoserine kinase: F7984_16385.
5) O-Phospho-L-homoserine => L-Threonine. O-Phospho-L-homoserine + H2O <=> L-Threonine + Orthophosphate (R01466, EC 4.2.3.1). Catalysed by threonine synthase: F7984_09755, F7984_16390.

## Serine biosynthesis, glycerate-3P => serine (module M00020, complete in this genome)
1) 3-Phospho-D-glycerate <=> 3-Phosphonooxypyruvate. 3-Phospho-D-glycerate + NAD+ <=> 3-Phosphonooxypyruvate + NADH + H+ (R01513, EC 1.1.1.95). Catalysed by D-3-phosphoglycerate dehydrogenase / 2-oxoglutarate reductase: F7984_11660.
2) 3-Phosphonooxypyruvate <=> O-Phospho-L-serine. O-Phospho-L-serine + 2-Oxoglutarate <=> 3-Phosphonooxypyruvate + L-Glutamate (R04173, EC 2.6.1.52). Catalysed by phosphoserine aminotransferase: serC (F7984_04125).
3) O-Phospho-L-serine => L-Serine. O-Phospho-L-serine + H2O <=> L-Serine + Orthophosphate (R00582, EC 3.1.3.3). Catalysed by phosphoserine phosphatase: F7984_05595.

## Glycine cleavage system (module M00621, complete in this genome)
1) Glycine + Lipoylprotein <=> [Protein]-S8-aminomethyldihydrolipoyllysine + CO2 (R03425, EC 1.4.4.2). Catalysed by glycine cleavage system P protein (glycine dehydrogenase) subunit 1: F7984_13455; glycine cleavage system P protein (glycine dehydrogenase) subunit 2: F7984_13450.
2) [Protein]-S8-aminomethyldihydrolipoyllysine + Tetrahydrofolate <=> Dihydrolipoylprotein + 5,10-Methylenetetrahydrofolate + Ammonia (R04125, EC 2.1.2.10). Catalysed by glycine cleavage system T protein (aminomethyltransferase): gcvT (F7984_13460).
3) Dihydrolipoylprotein => Lipoylprotein. Dihydrolipoylprotein + NAD+ <=> Lipoylprotein + NADH + H+ (R03815, EC 1.8.1.4). Catalysed by dihydrolipoyl dehydrogenase: lpdA (F7984_06085), lpdA (F7984_13170).
4) From the substrate of step 2: Glycine + Tetrahydrofolate => Ammonia + 5,10-Methylenetetrahydrofolate. Glycine + Tetrahydrofolate + NAD+ <=> 5,10-Methylenetetrahydrofolate + Ammonia + CO2 + NADH + H+ (R01221, EC 1.4.1.27). Catalysed by glycine cleavage system P protein (glycine dehydrogenase) subunit 1: F7984_13455; glycine cleavage system P protein (glycine dehydrogenase) subunit 2: F7984_13450; dihydrolipoyl dehydrogenase: lpdA; glycine cleavage system T protein (aminomethyltransferase): gcvT; glycine cleavage system H protein: gcvH (F7984_16535).

## Further reactions
- Glycine <=> L-Serine. 5,10-Methylenetetrahydrofolate + Glycine + H2O <=> Tetrahydrofolate + L-Serine (R00945, EC 2.1.2.1). Catalysed by glycine hydroxymethyltransferase: F7984_18065.
- L-Serine => Pyruvate. L-Serine <=> Pyruvate + Ammonia (R00220, EC 4.3.1.17, 4.3.1.19). Catalysed by L-serine dehydratase: sdaAB (F7984_05260), sdaAA (F7984_05265), sdaAB (F7984_06620), sdaAA (F7984_10695), sdaAB (F7984_10700); threonine dehydratase: ilvA (F7984_10950).
- Glycine <=> L-2-Amino-3-oxobutanoic acid. Acetyl-CoA + Glycine <=> CoA + L-2-Amino-3-oxobutanoic acid (R00371, EC 2.3.1.29). Catalysed by glycine C-acetyltransferase: F7984_07245.
- L-Threonine => 2-Oxobutanoate. L-Threonine <=> 2-Oxobutanoate + Ammonia (R00996, EC 4.3.1.19). Catalysed by threonine dehydratase: ilvA.
- L-Threonine => L-2-Amino-3-oxobutanoic acid. L-Threonine + NAD+ <=> L-2-Amino-3-oxobutanoic acid + NADH + H+ (R01465, EC 1.1.1.103). Catalysed by threonine 3-dehydrogenase: tdh (F7984_07240).
- L-Serine => Phosphatidylserine. CDP-diacylglycerol + L-Serine <=> CMP + Phosphatidylserine (R01800, EC 2.7.8.8). Catalysed by CDP-diacylglycerol---serine O-phosphatidyltransferase: pssA (F7984_07880).
- L-Serine => L-Tryptophan. L-Serine + Indoleglycerol phosphate <=> L-Tryptophan + D-Glyceraldehyde 3-phosphate + H2O (R02722, EC 4.2.1.20). Catalysed by tryptophan synthase alpha chain: F7984_10630; tryptophan synthase beta chain: trpB (F7984_10635).
- D-Glycerate => 2-Phospho-D-glycerate. D-Glycerate + ATP <=> 2-Phospho-D-glycerate + ADP (R08572, EC 2.7.1.165). Catalysed by glycerate 2-kinase: F7984_18620.
- 2-Phospho-D-glycerate <=> 3-Phospho-D-glycerate (R01518, EC 5.4.2.11, 5.4.2.12). Catalysed by 2,3-bisphosphoglycerate-dependent phosphoglycerate mutase: F7984_08030; 2,3-bisphosphoglycerate-independent phosphoglycerate mutase: F7984_16995.

## Compounds on the reference map, across all species
CO2; Ammonia; Pyruvate; Glycine; Glyoxylate; L-Aspartate; L-Serine; L-Tryptophan; L-Cysteine; Tetrahydrofolate; 2-Oxobutanoate; Choline; 5,10-Methylenetetrahydrofolate; Hydroxypyruvate; L-Threonine; 3-Phospho-D-glycerate; Sarcosine; D-Glycerate; L-Homoserine; Creatine; 5-Aminolevulinate; L-Aspartate 4-semialdehyde; Methylglyoxal; Betaine aldehyde; Guanidinoacetate; 2-Phospho-D-glycerate; Betaine; D-Serine; 1,3-Diaminopropane; O-Phospho-L-serine; N,N-Dimethylglycine; O-Phospho-L-homoserine; [Protein]-S8-aminomethyldihydrolipoyllysine; Aminoacetone; Lipoylprotein; L-Cystathionine; Phosphatidylserine; Dihydrolipoylprotein; 4-Phospho-L-aspartate; (R)-1-Aminopropan-2-ol; 3-Phosphonooxypyruvate; L-2,4-Diaminobutanoate; L-2-Amino-3-oxobutanoic acid; L-Allothreonine; Ectoine; N(gamma)-Acetyldiaminobutyrate; 5-Hydroxyectoine; N(alpha)-Acetyl-L-2,4-diaminobutyrate

## Modules complete in this genome
- Serine biosynthesis, glycerate-3P => serine (M00020)
- Threonine biosynthesis, aspartate => homoserine => threonine (M00018)
- Glycine cleavage system (M00621)

## Related pathways
- Glycolysis / Gluconeogenesis; Citrate cycle (TCA cycle); Purine metabolism; Alanine, aspartate and glutamate metabolism; Cysteine and methionine metabolism; Valine, leucine and isoleucine biosynthesis; Lysine biosynthesis; Arginine and proline metabolism; Cyanoamino acid metabolism; D-Amino acid metabolism; Glycerophospholipid metabolism; Sphingolipid metabolism; Pyruvate metabolism; Glyoxylate and dicarboxylate metabolism; Propanoate metabolism; Methane metabolism; Porphyrin metabolism; Sulfur metabolism
